Organism: Oryza sativa ssp. japonica
Source: MapMan bin assignment (PLAZA 5.0)

Genes assigned to this bin (1):
- LOC4343267 (peptidyl-prolyl cis-trans isomerase FKBP20-2, chloroplastic)

MapMan bin: Photosynthesis > photophosphorylation > photosystem II > assembly > protein-folding catalyst (FKBP20-2)
Identifier: 1.1.1.3.26
Parent bin: Photosynthesis > photophosphorylation > photosystem II > assembly
